Pathway: Fatty acid degradation - Sulfodiicoccus acidiphilus
KEGG pathway sacd00071
Organism: Sulfodiicoccus acidiphilus (Prokaryotes > Archaea > Thermoproteota > Sulfodiicoccus)
Derived from the reference map by orthology, which does not show that the pathway is active here.
Class: Metabolism > Lipid metabolism

[beta-Oxidation (module M00087, partly present)]
1. Palmitoyl-CoA => trans-Hexadec-2-enoyl-CoA. Palmitoyl-CoA + FAD <=> trans-Hexadec-2-enoyl-CoA + FADH2 (R01279, EC 1.3.8.7). Catalysed by acyl-CoA dehydrogenase: HS1genome_0430, HS1genome_0440, HS1genome_2008.
2. trans-Hexadec-2-enoyl-CoA <=> (S)-3-Hydroxyhexadecanoyl-CoA. (S)-3-Hydroxyhexadecanoyl-CoA <=> trans-Hexadec-2-enoyl-CoA + H2O (R04738, EC 4.2.1.17). Catalysed by enoyl-CoA hydratase: HS1genome_1491.
3. (S)-3-Hydroxyhexadecanoyl-CoA <=> 3-Oxopalmitoyl-CoA. Reaction R04737. No gene is listed for this step.
4. 3-Oxopalmitoyl-CoA <=> Tetradecanoyl-CoA + Acetyl-CoA. Tetradecanoyl-CoA + Acetyl-CoA <=> CoA + 3-Oxopalmitoyl-CoA (R03991, EC 2.3.1.16). Catalysed by acetyl-CoA acyltransferase: HS1genome_0406.
5. Tetradecanoyl-CoA => trans-Tetradec-2-enoyl-CoA. Tetradecanoyl-CoA + FAD <=> trans-Tetradec-2-enoyl-CoA + FADH2 (R03990, EC 1.3.8.7). Catalysed by acyl-CoA dehydrogenase: HS1genome_0430, HS1genome_0440, HS1genome_2008.
6. trans-Tetradec-2-enoyl-CoA <=> (S)-3-Hydroxytetradecanoyl-CoA. (S)-3-Hydroxytetradecanoyl-CoA <=> trans-Tetradec-2-enoyl-CoA + H2O (R04740, EC 4.2.1.17). Catalysed by enoyl-CoA hydratase: HS1genome_1491.
7. (S)-3-Hydroxytetradecanoyl-CoA <=> 3-Oxotetradecanoyl-CoA. Reaction R04739. No gene is listed for this step.
8. 3-Oxotetradecanoyl-CoA <=> Lauroyl-CoA + Acetyl-CoA. Lauroyl-CoA + Acetyl-CoA <=> CoA + 3-Oxotetradecanoyl-CoA (R03858, EC 2.3.1.16). Catalysed by acetyl-CoA acyltransferase: HS1genome_0406.
9. Lauroyl-CoA => 2-trans-Dodecenoyl-CoA. Lauroyl-CoA + FAD <=> 2-trans-Dodecenoyl-CoA + FADH2 (R03857, EC 1.3.8.7). Catalysed by acyl-CoA dehydrogenase: HS1genome_0430, HS1genome_0440, HS1genome_2008.
10. 2-trans-Dodecenoyl-CoA <=> (S)-3-Hydroxydodecanoyl-CoA. (S)-3-Hydroxydodecanoyl-CoA <=> 2-trans-Dodecenoyl-CoA + H2O (R04170, EC 4.2.1.17). Catalysed by enoyl-CoA hydratase: HS1genome_1491.
11. (S)-3-Hydroxydodecanoyl-CoA <=> 3-Oxododecanoyl-CoA. Reaction R04741. No gene is listed for this step.
12. 3-Oxododecanoyl-CoA <=> Decanoyl-CoA + Acetyl-CoA. Decanoyl-CoA + Acetyl-CoA <=> CoA + 3-Oxododecanoyl-CoA (R04742, EC 2.3.1.16). Catalysed by acetyl-CoA acyltransferase: HS1genome_0406.
13. Decanoyl-CoA => trans-Dec-2-enoyl-CoA. Decanoyl-CoA + FAD <=> trans-Dec-2-enoyl-CoA + FADH2 (R04754, EC 1.3.8.7). Catalysed by acyl-CoA dehydrogenase: HS1genome_0430, HS1genome_0440, HS1genome_2008.
14. trans-Dec-2-enoyl-CoA <=> (S)-Hydroxydecanoyl-CoA. (S)-Hydroxydecanoyl-CoA <=> trans-Dec-2-enoyl-CoA + H2O (R04744, EC 4.2.1.17). Catalysed by enoyl-CoA hydratase: HS1genome_1491.
15. (S)-Hydroxydecanoyl-CoA <=> 3-Oxodecanoyl-CoA. Reaction R04743. No gene is listed for this step.
16. 3-Oxodecanoyl-CoA <=> Octanoyl-CoA + Acetyl-CoA. Octanoyl-CoA + Acetyl-CoA <=> CoA + 3-Oxodecanoyl-CoA (R03778, EC 2.3.1.16). Catalysed by acetyl-CoA acyltransferase: HS1genome_0406.
17. Octanoyl-CoA => trans-Oct-2-enoyl-CoA. Octanoyl-CoA + FAD <=> trans-Oct-2-enoyl-CoA + FADH2 (R03777, EC 1.3.8.7). Catalysed by acyl-CoA dehydrogenase: HS1genome_0430, HS1genome_0440, HS1genome_2008.
18. trans-Oct-2-enoyl-CoA <=> (S)-3-Hydroxyoctanoyl-CoA. (S)-3-Hydroxyoctanoyl-CoA <=> trans-Oct-2-enoyl-CoA + H2O (R04746, EC 4.2.1.17). Catalysed by enoyl-CoA hydratase: HS1genome_1491.
19. (S)-3-Hydroxyoctanoyl-CoA <=> 3-Oxooctanoyl-CoA. Reaction R04745. No gene is listed for this step.
20. 3-Oxooctanoyl-CoA <=> Hexanoyl-CoA + Acetyl-CoA. Hexanoyl-CoA + Acetyl-CoA <=> CoA + 3-Oxooctanoyl-CoA (R04747, EC 2.3.1.16). Catalysed by acetyl-CoA acyltransferase: HS1genome_0406.
21. Hexanoyl-CoA => trans-Hex-2-enoyl-CoA. Hexanoyl-CoA + FAD <=> trans-Hex-2-enoyl-CoA + FADH2 (R04751, EC 1.3.8.7). Catalysed by acyl-CoA dehydrogenase: HS1genome_0430, HS1genome_0440, HS1genome_2008.
22. trans-Hex-2-enoyl-CoA <=> (S)-Hydroxyhexanoyl-CoA. (S)-Hydroxyhexanoyl-CoA <=> trans-Hex-2-enoyl-CoA + H2O (R04749, EC 4.2.1.17). Catalysed by enoyl-CoA hydratase: HS1genome_1491.
23. (S)-Hydroxyhexanoyl-CoA <=> 3-Oxohexanoyl-CoA. Reaction R04748. No gene is listed for this step.
24. 3-Oxohexanoyl-CoA <=> Butanoyl-CoA + Acetyl-CoA. Acetyl-CoA + Butanoyl-CoA <=> CoA + 3-Oxohexanoyl-CoA (R01177, EC 2.3.1.16, 2.3.1.9). Catalysed by acetyl-CoA C-acetyltransferase: HS1genome_0461, HS1genome_0462, HS1genome_1141, HS1genome_1200, HS1genome_1294, HS1genome_2106; acetyl-CoA acyltransferase: HS1genome_0406.
25. Butanoyl-CoA => Crotonoyl-CoA. Butanoyl-CoA + FAD <=> FADH2 + Crotonoyl-CoA (R01175, EC 1.3.8.7). Catalysed by acyl-CoA dehydrogenase: HS1genome_0430, HS1genome_0440, HS1genome_2008.
26. Crotonoyl-CoA <=> (S)-3-Hydroxybutanoyl-CoA. (S)-3-Hydroxybutanoyl-CoA <=> Crotonoyl-CoA + H2O (R03026, EC 4.2.1.17). Catalysed by enoyl-CoA hydratase: HS1genome_1491.
27. (S)-3-Hydroxybutanoyl-CoA <=> Acetoacetyl-CoA. Reaction R01975. No gene is listed for this step.
28. Acetoacetyl-CoA <=> Acetyl-CoA. 2 Acetyl-CoA <=> CoA + Acetoacetyl-CoA (R00238, EC 2.3.1.16, 2.3.1.9). Catalysed by acetyl-CoA C-acetyltransferase: HS1genome_0461, HS1genome_0462, HS1genome_1141, HS1genome_1200, HS1genome_1294, HS1genome_2106; acetyl-CoA acyltransferase: HS1genome_0406.

[Further reactions]
* Hexadecanoic acid <=> Palmitoyl-CoA. ATP + Hexadecanoic acid + CoA <=> AMP + Palmitoyl-CoA + Diphosphate (R01280, EC 6.2.1.3). Catalysed by long-chain-fatty-acid---CoA ligase: HS1genome_1628.
* Primary alcohol <=> Aldehyde. Primary alcohol + NAD+ <=> Aldehyde + NADH + H+ (R00623, EC 1.1.1.1). Catalysed by alcohol dehydrogenase, propanol-preferring: HS1genome_1696, HS1genome_1845, HS1genome_2012, HS1genome_2197.
* Oxidized rubredoxin => Reduced rubredoxin. 2 Reduced rubredoxin + NAD+ + H+ <=> 2 Oxidized rubredoxin + NADH (R02000, EC 1.18.1.3). Catalysed by 3-phenylpropionate/trans-cinnamate dioxygenase ferredoxin reductase component: HS1genome_1970.

[Compounds on the reference map, across all species]
CoA; Acetyl-CoA; Aldehyde; Butanoyl-CoA; Palmitoyl-CoA; Fatty acid; Primary alcohol; Acyl-carrier protein; Hexadecanoic acid; Acetoacetyl-CoA; Reduced rubredoxin; Oxidized rubredoxin; Glutarate; Hexadecanal; Glutaryl-CoA; Long-chain fatty acid; 1-Hexadecanol; Crotonoyl-CoA; (S)-3-Hydroxybutanoyl-CoA; Alkane; Lauroyl-CoA; Octanoyl-CoA; Tetradecanoyl-CoA; L-Palmitoylcarnitine; 2-trans-Dodecenoyl-CoA; omega-Hydroxy fatty acid; (R)-3-Hydroxybutanoyl-CoA; alpha-Hydroxy fatty acid; (S)-3-Hydroxyhexadecanoyl-CoA; 3-Oxopalmitoyl-CoA; (S)-3-Hydroxytetradecanoyl-CoA; 3-Oxotetradecanoyl-CoA; (S)-3-Hydroxydodecanoyl-CoA; 3-Oxododecanoyl-CoA; (S)-Hydroxydecanoyl-CoA; 3-Oxodecanoyl-CoA; (S)-3-Hydroxyoctanoyl-CoA; 3-Oxooctanoyl-CoA; (S)-Hydroxyhexanoyl-CoA; 3-Oxohexanoyl-CoA; Hexanoyl-CoA; trans-Hex-2-enoyl-CoA; trans-Hexadec-2-enoyl-CoA; trans-Tetradec-2-enoyl-CoA; Decanoyl-CoA; trans-Dec-2-enoyl-CoA; trans-Oct-2-enoyl-CoA; trans,cis-Lauro-2,6-dienoyl-CoA; cis,cis-3,6-Dodecadienoyl-CoA; Long-chain acyl-[acyl-carrier protein]

[Modules complete in this genome]
* beta-Oxidation, acyl-CoA synthesis (M00086)

[Related pathways]
* Citrate cycle (TCA cycle); Fatty acid biosynthesis; Glycerolipid metabolism; Glyoxylate and dicarboxylate metabolism; Butanoate metabolism
